# Protein modification > phosphorylation > CK protein kinase superfamily > protein kinase (CKL)

Organism: Oryza sativa ssp. japonica
Source: MapMan bin assignment (PLAZA 5.0)

Genes assigned to this bin (7):
LOC4326345 LOC4329020 LOC4330018 LOC4331096 LOC4336396 LOC4339803 LOC4348890

Identifier: 18.4.4.1
Parent bin: Protein modification > phosphorylation > CK protein kinase superfamily
